Phosphatidylethanolamine biosynthesis in Aquabacterium soli

Class: Phospholipid metabolism. Proteins placed by automatic annotation (unreviewed entries).

Sub-pathway: phosphatidylethanolamine from CDP-diacylglycerol
Step 2 of 2: phosphatidylserine decarboxylase (EC 4.1.1.65). Genes: psd (EIP75_12075, A0A426VBI0)
  a 1,2-diacyl-sn-glycero-3-phospho-L-serine + H(+) = a 1,2-diacyl-sn-glycero-3-phosphoethanolamine + CO2 [RHEA:20828]
